Response to salinity

Organism: Cannabis sativa
Source: Plant Reactome R-CSC-9638808

Inferred computationally, by protein orthology, from the curated rice pathway; names of forms and residue numbers follow that pathway's proteins.

Parent pathway: Responses to stimuli: abiotic stimuli and stresses
Contains the pathways:
- Abscisic acid (ABA) mediated signaling
- TF network involved in salinity response

Genes (sub-pathways included) (22): LOC115698113, LOC115699627, LOC115701358, LOC115702856, LOC115705632, LOC115706627, LOC115709817, LOC115710290, LOC115714762, LOC115719439, LOC115719682, evm.TU.01.2609, evm.TU.01.488, evm.TU.02.2509, evm.TU.02.2621, evm.TU.02.421, evm.TU.03.1626, evm.TU.04.1211, evm.TU.04.1914, evm.TU.05.1499, evm.TU.09.1534, evm.TU.10.2191